Hydrolases: acting on carbon-carbon bonds (EC 3.7) in the metabolic network seed_Seed272620_3 of Klebsiella pneumoniae subsp. pneumoniae (strain ATCC 700721 / MGH 78578)

- cobalt-precorrin 5A acylhydrolase (rxn07586): 9 H(+) + Co-precorrin-5B + acetaldehyde <=> Cobalt-precorrin 5 + H2O [cytoplasm]. Genes: peg.3196. EC 3.7.1.12
- 3D-(3,5/4)-Trihydroxycyclohexane-1,2-dione acylhydrolase (decyclizing) (rxn12147): 3D-3,5/4-trihydroxycyclohexane-1,2-dione + H2O => 5-deoxy-D-glucuronate + H(+) [cytoplasm]. Genes: peg.4689. EC 3.7.1.22
- 2-Hydroxy-6-oxonona-2,4-diene-1,9-dioate succinylhydrolase (rxn01895): 2-Hydroxy-6-oxonona-2,4-diene-1,9-dioate + H2O => (2E)-2-hydroxypenta-2,4-dienoate + H(+) + succinate [cytoplasm]. Genes: peg.2132. EC 3.7.1.14
- R06789 (rxn04604): 2-Hydroxy-6-ketononatrienedioate + H2O => (2E)-2-hydroxypenta-2,4-dienoate + H(+) + fumarate [cytoplasm]. Genes: peg.2132. EC 3.7.1.14
- R503-RXN.c (rxn03931): 3D-3,5/4-trihydroxycyclohexane-1,2-dione + H2O => DKH [cytoplasm]. Genes: peg.4689. EC 3.7.1.-
